Organism: Beta vulgaris
Source: MapMan bin assignment (PLAZA 5.0)

Scaffold component (1):
EL10Ac6g13189

Substrate adaptor activities (21):
EL10Ac1g01369, EL10Ac1g01021, EL10Ac7g16960, EL10Ac7g17426, EL10Ac8g19375, EL10Ac2g02504, EL10Ac6g15647, EL10Ac5g12863, EL10Ac9g22087, EL10Ac3g06322, EL10Ac6g15631, EL10Ac6g15635, EL10Ac7g17838, EL10Ac2g04698, EL10Ac2g04288, EL10Ac3g06323, EL10Ac1g00326, EL10Ac3g06125, EL10Ac7g18039, EL10Ac7g16238, EL10Ac4g07511

MapMan bin: Protein homeostasis > ubiquitin-proteasome system > ubiquitin-fold protein conjugation > Cullin-based ubiquitylation complexes > CUL3-BTB E3 ubiquitin ligase complexes
Identifier: 19.2.2.8.2
Parent bin: Protein homeostasis > ubiquitin-proteasome system > ubiquitin-fold protein conjugation > Cullin-based ubiquitylation complexes
Child terms with annotated genes: Protein homeostasis > ubiquitin-proteasome system > ubiquitin-fold protein conjugation > Cullin-based ubiquitylation complexes > CUL3-BTB E3 ubiquitin ligase complexes > scaffold component CUL3 (1); Protein homeostasis > ubiquitin-proteasome system > ubiquitin-fold protein conjugation > Cullin-based ubiquitylation complexes > CUL3-BTB E3 ubiquitin ligase complexes > BTB/POZ substrate adaptor activities (21)
